A KEGG organism pathway
Organism: Polistes fuscatus (common paper wasp) (Eukaryotes > Animals > Insects > Hymenoptera)
Projected from a reference pathway through KEGG orthologs, so not all of it need apply to this organism.

Interactions and regulation (reference wiring, genes placed by orthology):
* Key: -> activation, -| inhibition, => induced expression, =| repressed expression, --- binding, -+- dissociation, ..> indirect effect, -/- lost interaction, ... state change.
* Mtl/Rac1/122521113 [RAC1] -> Pi3K92E/Pi3K21B
* Pi3K92E/Pi3K21B -> Akt (indirect effect)
* Akt -> Rel (indirect effect)
* Myd88 -> Fadd; the complex of pll + tub
* Fadd -> Dredd
* the complex of pll + tub -> Traf6
* Traf6 -> 122526546 [MAP3K7]
* 122526546 [MAP3K7] -> IKKbeta; lic; Mkk4/122522997 [MAP2K7] (phosphorylation)
* IKKbeta phosphorylates cact
* cact -| Rel
* Mkk4/122522997 [MAP2K7] phosphorylates bsk
* bsk phosphorylates Jra/122525603 [JUN]
* lic phosphorylates 122520648 [P38]
* 122520648 [P38] -> Jra/122525603 [JUN]
* Myd88 -> Traf6
* 122515368 [MAP3K7IP1] --- Tab2; 122526546 [MAP3K7]
* IKKbeta -> Rel
* Traf6 -> 122526546 [MAP3K7]
* Dsor1 phosphorylates rl
* rl -> Jra/122525603 [JUN]
* Myd88 -> pll
* tub --- Traf6
* tub -> pll (phosphorylation)

Genes:
* Mtl (122519729): ras-related C3 botulinum toxin substrate 1 [K04392]
* 122521113: ras-like GTP-binding protein RhoL [K04392]
* Rac1 (122524025): ras-related protein Rac1 [K04392]
* Pi3K92E (122523938): phosphatidylinositol 4,5-bisphosphate 3-kinase catalytic subunit delta isoform [K00922; EC 2.7.1.153]
* Pi3K21B (122514468): uncharacterized protein LOC122514468 isoform X1 [K02649]
* Akt (122520798): RAC-gamma serine/threonine-protein kinase isoform X1 [K04456; EC 2.7.11.1]
* 122518910: toll-interacting protein A-like [K05402]
* Myd88 (122525716): myeloid differentiation primary response protein MyD88 isoform X1 [K04729]
* Fadd (122522263): fas-associated death domain protein isoform X1 [K02373]
* Dredd (122515454): caspase-8-like [K04398; EC 3.4.22.61]
* tub (122514212): uncharacterized protein LOC122514212 [K04733; EC 2.7.11.1]
* pll (122524897): pelle-like serine/threonine-protein kinase pik-1 isoform X1 [K04730; EC 2.7.11.1]
* Traf6 (122518063): TNF receptor-associated factor 6 [K03175; EC 2.3.2.27]
* 122515368: TGF-beta-activated kinase 1 and MAP3K7-binding protein 1-like [K04403]
* Tab2 (122521875): TGF-beta-activated kinase 1 and MAP3K7-binding protein 3 isoform X1 [K04404]
* 122526546: mitogen-activated protein kinase kinase kinase 7-like isoform X1 [K04427; EC 2.7.11.25]
* IKKbeta (122513736): inhibitor of nuclear factor kappa-B kinase subunit alpha-like [K07209; EC 2.7.11.10]
* cact (122516828): NF-kappa-B inhibitor cactus [K04734]
* Rel (122516900): nuclear factor NF-kappa-B p100 subunit isoform X1 [K02580]
* Dsor1 (122523136): dual specificity mitogen-activated protein kinase kinase dSOR1 [K04368; EC 2.7.12.2]
* rl (122525717): mitogen-activated protein kinase 1 [K04371; EC 2.7.11.24]
* lic (122522474): dual specificity mitogen-activated protein kinase kinase 6 [K04432; EC 2.7.12.2]
* Mkk4 (122514293): dual specificity mitogen-activated protein kinase kinase 4 [K04430; EC 2.7.12.2]
* 122522997: dual specificity mitogen-activated protein kinase kinase 7-like [K04431; EC 2.7.12.2]
* 122520648: mitogen-activated protein kinase p38b-like isoform X1 [K04441; EC 2.7.11.24]
* bsk (122525358): stress-activated protein kinase JNK isoform X1 [K04440; EC 2.7.11.24]
* Jra (122525592): transcription factor AP-1-like [K04448]
* 122525603: transcription factor AP-1-like [K04448]
* IKKepsilon (122522607): serine/threonine-protein kinase TBK1 [K05410; EC 2.7.11.10]

The pathway described above: Toll-like receptor signaling pathway - Polistes fuscatus (common paper wasp)
KEGG pathway pfuc04620
Class: Organismal Systems > Immune system
